Organism: Solanum lycopersicum
Source: MapMan bin assignment (MapMan store resource 539)

Genes assigned to this bin (1):
- LOC101246959 (squamosa promoter-binding-like protein 7)

MapMan bin: Nutrient uptake > transition metal homeostasis > regulation > regulatory protein (SPL7) of copper homeostasis
Identifier: 25.4.2.1
Parent bin: Nutrient uptake > transition metal homeostasis > regulation
